Pathway: Amino sugar and nucleotide sugar metabolism - Sulfurovum sp. NBC37-1
KEGG pathway sun00520
Organism: Sulfurovum sp. NBC37-1 (Prokaryotes > Bacteria > Campylobacterota > Sulfurovum)
Derived from the reference map by orthology, which does not show that the pathway is active here.
Class: Metabolism > Glycan biosynthesis and metabolism

UDP-MurNAc biosynthesis, Fru-6P => UDP-MurNAc (module M00995, complete in this genome):
1) D-Fructose 6-phosphate => D-Glucosamine 6-phosphate. L-Glutamine + D-Fructose 6-phosphate <=> L-Glutamate + D-Glucosamine 6-phosphate (R00768, EC 2.6.1.16). Catalysed by glutamine---fructose-6-phosphate transaminase (isomerizing): glmS (SUN_0536).
2) D-Glucosamine 6-phosphate <=> alpha-D-Glucosamine 1-phosphate. alpha-D-Glucosamine 1-phosphate <=> D-Glucosamine 6-phosphate (R02060, EC 5.4.2.10). Catalysed by phosphoglucosamine mutase: glmM (SUN_0065).
3) alpha-D-Glucosamine 1-phosphate => N-Acetyl-alpha-D-glucosamine 1-phosphate. Acetyl-CoA + alpha-D-Glucosamine 1-phosphate <=> CoA + N-Acetyl-alpha-D-glucosamine 1-phosphate (R05332, EC 2.3.1.157). Catalysed by bifunctional UDP-N-acetylglucosamine pyrophosphorylase / glucosamine-1-phosphate N-acetyltransferase: glmU (SUN_1836).
4) N-Acetyl-alpha-D-glucosamine 1-phosphate => UDP-N-acetyl-alpha-D-glucosamine. UTP + N-Acetyl-alpha-D-glucosamine 1-phosphate <=> Diphosphate + UDP-N-acetyl-alpha-D-glucosamine (R00416, EC 2.7.7.23). Catalysed by bifunctional UDP-N-acetylglucosamine pyrophosphorylase / glucosamine-1-phosphate N-acetyltransferase: glmU.
5) UDP-N-acetyl-alpha-D-glucosamine => UDP-N-acetyl-3-(1-carboxyvinyl)-D-glucosamine. Phosphoenolpyruvate + UDP-N-acetyl-alpha-D-glucosamine <=> UDP-N-acetyl-3-(1-carboxyvinyl)-D-glucosamine + Orthophosphate (R00660, EC 2.5.1.7). Catalysed by UDP-N-acetylglucosamine 1-carboxyvinyltransferase: murA (SUN_1190).
6) UDP-N-acetyl-3-(1-carboxyvinyl)-D-glucosamine => UDP-N-acetylmuramate. UDP-N-acetylmuramate + NAD+ <=> UDP-N-acetyl-3-(1-carboxyvinyl)-D-glucosamine + NADH + H+ (R03191, EC 1.3.1.98). Catalysed by UDP-N-acetylmuramate dehydrogenase: SUN_0080. Alternatively: UDP-N-acetylmuramate + NADP+ <=> UDP-N-acetyl-3-(1-carboxyvinyl)-D-glucosamine + NADPH + H+ (R03192, EC 1.3.1.98). Catalysed by UDP-N-acetylmuramate dehydrogenase: SUN_0080.

UDP-MurNAc biosynthesis, anhMurNAc => UDP-MurNAc (module M00996, partly present):
1) 1,6-Anhydro-N-acetyl-beta-muramate => N-Acetylmuramic acid 6-phosphate. ATP + 1,6-Anhydro-N-acetyl-beta-muramate + H2O <=> ADP + N-Acetylmuramic acid 6-phosphate (R12755, EC 2.7.1.170). Catalysed by anhydro-N-acetylmuramic acid kinase: SUN_1241.
2) N-Acetylmuramic acid 6-phosphate => N-Acetylmuramate. Reaction R11785. No gene is listed for this step.
3) N-Acetylmuramate => N-Acetylmuramic acid alpha-1-phosphate. N-Acetylmuramate + ATP <=> N-Acetylmuramic acid alpha-1-phosphate + ADP (R11024, EC 2.7.1.221). Catalysed by N-acetylmuramate 1-kinase: SUN_1240.
4) N-Acetylmuramic acid alpha-1-phosphate => UDP-N-acetylmuramate. N-Acetylmuramic acid alpha-1-phosphate + UTP <=> UDP-N-acetylmuramate + Diphosphate (R11025, EC 2.7.7.99). Catalysed by N-acetyl-alpha-D-muramate 1-phosphate uridylyltransferase: SUN_1239.

UDP-Glc biosynthesis, Glc => UDP-Glc (module M00549, partly present):
1) alpha-D-Glucose => alpha-D-Glucose 6-phosphate. Reaction R01786 or R02189. No gene is listed for this step.
2) alpha-D-Glucose 6-phosphate <=> D-Glucose 1-phosphate. D-Glucose 1-phosphate <=> alpha-D-Glucose 6-phosphate (R00959, EC 5.4.2.2). Catalysed by phosphoglucomutase: pgm (SUN_1277); phosphomannomutase / phosphoglucomutase: cpsG (SUN_1934).
3) D-Glucose 1-phosphate <=> UDP-glucose. UTP + D-Glucose 1-phosphate <=> Diphosphate + UDP-glucose (R00289, EC 2.7.7.9). Catalysed by UTP--glucose-1-phosphate uridylyltransferase: galU (SUN_1936).

GDP-Man biosynthesis, Man => GDP-Man (module M01015, partly present):
1) D-Mannose => D-Mannose 6-phosphate. Reaction R01326. No gene is listed for this step.
2) D-Mannose 6-phosphate <=> D-Mannose 1-phosphate (R01818, EC 5.4.2.8). Catalysed by phosphomannomutase / phosphoglucomutase: cpsG; mannose-1-phosphate guanylyltransferase / phosphomannomutase: SUN_1275.
3) D-Mannose 1-phosphate <=> GDP-mannose. GTP + D-Mannose 1-phosphate <=> Diphosphate + GDP-mannose (R00885, EC 2.7.7.13). Catalysed by mannose-1-phosphate guanylyltransferase: SUN_0324; mannose-1-phosphate guanylyltransferase / phosphomannomutase: SUN_1275.

Further reactions:
* alpha-D-Galactose 1-phosphate <=> UDP-alpha-D-galactose. UDP-glucose + alpha-D-Galactose 1-phosphate <=> D-Glucose 1-phosphate + UDP-alpha-D-galactose (R00955, EC 2.7.7.12). Catalysed by UDPglucose--hexose-1-phosphate uridylyltransferase: galT (SUN_1272).
* UDP-glucose <=> UDP-alpha-D-galactose (R00291, EC 5.1.3.2). Catalysed by UDP-glucose 4-epimerase: galE (SUN_1933).
* N-Acetyl-D-glucosamine 6-phosphate => D-Glucosamine 6-phosphate. N-Acetyl-D-glucosamine 6-phosphate + H2O <=> D-Glucosamine 6-phosphate + Acetate (R02059, EC 3.5.1.25). Catalysed by N-acetylglucosamine-6-phosphate deacetylase: nagA (SUN_2245).
* N-Acetyl-D-glucosamine => N-Acetyl-D-glucosamine 6-phosphate. Protein N(pi)-phospho-L-histidine + N-Acetyl-D-glucosamine <=> Protein histidine + N-Acetyl-D-glucosamine 6-phosphate (R05199, EC 2.7.1.193). Catalysed by sugar PTS system EIIA component: crr (SUN_2244); N-acetylglucosamine PTS system EIICBA or EIICB component: nagE (SUN_2239).
* N-Acetyl-D-glucosamine => N-Acetyl-alpha-D-glucosamine 1-phosphate. N-Acetyl-D-glucosamine + ATP <=> N-Acetyl-alpha-D-glucosamine 1-phosphate + ADP (R08968, EC 2.7.1.162, 2.7.1.-). Catalysed by N-acetylmuramate 1-kinase: SUN_1240.
* Chitobiose => N-Acetyl-D-glucosamine. Chitobiose + H2O <=> 2 N-Acetyl-D-glucosamine (R00022, EC 3.2.1.52). Catalysed by beta-N-acetylhexosaminidase: SUN_0447; hexosaminidase: SUN_0984.
* N-Acetylmuramate => N-Acetylmuramic acid 6-phosphate. N-Acetylmuramate + Protein N(pi)-phospho-L-histidine <=> N-Acetylmuramic acid 6-phosphate + Protein histidine (R08559, EC 2.7.1.192). Catalysed by sugar PTS system EIIA component: crr.
* alpha-D-Glucose 6-phosphate <=> beta-D-Fructose 6-phosphate (R02740, EC 5.3.1.9). Catalysed by glucose-6-phosphate isomerase: SUN_1276, SUN_1935.
* alpha-D-Glucose 6-phosphate <=> D-Fructose 6-phosphate (R13199, EC 5.3.1.9). Catalysed by glucose-6-phosphate isomerase: SUN_1276, SUN_1935.
* D-Glucose 1-phosphate <=> CDP-glucose. CTP + D-Glucose 1-phosphate <=> Diphosphate + CDP-glucose (R00956, EC 2.7.7.33). Catalysed by glucose-1-phosphate cytidylyltransferase: SUN_2137.
* D-Glucose 1-phosphate => dTDP-glucose. dTTP + D-Glucose 1-phosphate <=> Diphosphate + dTDP-glucose (R02328, EC 2.7.7.24). Catalysed by glucose-1-phosphate thymidylyltransferase: SUN_1554.
* D-Glucose => alpha-D-Glucose 6-phosphate. Protein N(pi)-phospho-L-histidine + D-Glucose <=> Protein histidine + alpha-D-Glucose 6-phosphate (R02738, EC 2.7.1.199). Catalysed by sugar PTS system EIIA component: crr.

Compounds on the reference map, across all species:
UDP-glucose; D-Glucose; UDP-N-acetyl-alpha-D-glucosamine; UDP-alpha-D-galactose; D-Fructose 6-phosphate; D-Fructose; GDP-mannose; D-Glucose 1-phosphate; N-Acetyl-D-glucosamine; D-Mannose; UDP-glucuronate; D-Xylose; UDP-D-xylose; D-Glucuronate; UDP-N-acetyl-D-galactosamine; D-Arabinose; L-Arabinose; alpha-D-Glucose; D-Mannose 6-phosphate; GDP-L-fucose; D-Glucosamine; D-Galacturonate; D-Glucosamine 6-phosphate; N-Acetyl-D-glucosamine 6-phosphate; GDP-glucose; alpha-D-Galactose 1-phosphate; Chitin; ADP-glucose; CDP-glucose; UDP-D-galacturonate; D-Mannose 1-phosphate; N-Acetyl-D-mannosamine; alpha-D-Glucose 6-phosphate; Pectin; Chitosan; dTDP-glucose; UDP-L-arabinose; GDP-D-mannuronate; alpha-D-Galactose; L-Fucose; UDP-N-acetylmuramate; N-Acetyl-D-galactosamine; UDP-N-acetyl-D-mannosamine; UDP-apiose; Chitobiose; D-Galactosamine; GDP-L-galactose; 1,4-beta-D-Xylan; Arabinan; N-Acetylmuramate; L-Fucose 1-phosphate; UDP-alpha-D-galactofuranose; alpha-D-Xylose 1-phosphate; beta-L-Arabinose 1-phosphate; 1-Phospho-alpha-D-galacturonate; N-Acetyl-D-mannosamine 6-phosphate; N-Acetyl-alpha-D-glucosamine 1-phosphate; UDP-N-acetyl-3-(1-carboxyvinyl)-D-glucosamine; D-Glucuronate 1-phosphate; D-Glucosaminide; alpha-D-Glucosamine 1-phosphate; N-Acetyl-D-galactosamine 6-phosphate; D-Galactosamine 6-phosphate; UDP-6-sulfoquinovose; GDP-L-gulose; alpha-D-Arabinopyranose 1-phosphate; N-Acetylmuramic acid 6-phosphate; GDP-D-arabinopyranose; N-Acetyl-alpha-D-galactosamine 1-phosphate; UDP-L-arabinofuranose; 1,6-Anhydro-N-acetyl-beta-muramate; N-Acetylmuramic acid alpha-1-phosphate; alpha-D-Galactosamine 1-phosphate

Modules complete in this genome:
* UDP-GlcNAc biosynthesis, prokaryotes, Fru-6P => UDP-GlcNAc (M00909)
* UDP-MurNAc biosynthesis, Fru-6P => UDP-MurNAc (M00995)

Related pathways:
* Glycolysis / Gluconeogenesis; Pentose and glucuronate interconversions; Fructose and mannose metabolism; Galactose metabolism; Starch and sucrose metabolism; Streptomycin biosynthesis; Polyketide sugar unit biosynthesis; Acarbose and validamycin biosynthesis; Lipopolysaccharide biosynthesis; Biosynthesis of various nucleotide sugars; Peptidoglycan biosynthesis
